# Lipid metabolism > glycerolipid biosynthesis > phosphatidate > lyso-glycerophospholipid acyltransferase

Organism: Amborella trichopoda
Source: MapMan bin assignment (PLAZA 5.0)

Genes assigned to this bin (1):
- ATR0605G173

Identifier: 5.2.1.5
Parent bin: Lipid metabolism > glycerolipid biosynthesis > phosphatidate
